GDP-L-fucose biosynthesis via de novo pathway in Phocaeicola sartorii

Class: Nucleotide-sugar biosynthesis. Proteins placed by automatic annotation (unreviewed entries).

Sub-pathway: GDP-L-fucose from GDP-alpha-D-mannose
Step 2 of 2: GDP-L-fucose synthase (EC 1.1.1.271). Genes: fcl (C802_02029, R9I7K4)
  GDP-beta-L-fucose + NADP(+) = GDP-4-dehydro-alpha-D-rhamnose + NADPH + H(+) [RHEA:18885]
